A KEGG organism pathway
Organism: Chlorocebus sabaeus (green monkey) (Eukaryotes > Animals > Mammals > Primates)
Derived from the reference map by orthology, which does not show that the pathway is active here.

Interactions and regulation (reference wiring, genes placed by orthology)
  103224088 [IGH] group (103224088 [IGH], 103229820 [IGH], 103229828 [IGH], 103229838 [IGH], 103229839 [IGH], 103229845 [IGH], 103229849 [IGH], 103229850 [IGH], 103229864 [IGH], 103229935 [IGH], 103229939 [IGH], 103229942 [IGH], 103229943 [IGH], 103247608 [IGH]) activates FCGR2A.
  FCGR2A indirectly activates RAC1.
  RAC1 activates the complex of WASF1/WASF2/WASF3 + ABI1 + NCKAP1/NCKAP1L + CYFIP2/CYFIP1 + BRK1.
  SRC activates FCGR2A by phosphorylation.
  CYTH4 group (CYTH4, CYTH2, CYTH1, CYTH3) activates ARF6.
  ARF6 activates ARF1/ARL17A.
  ARF1/ARL17A activates the complex of WASF1/WASF2/WASF3 + ABI1 + NCKAP1/NCKAP1L + CYFIP2/CYFIP1 + BRK1.
  ARHGEF1 activates RHOA and CDC42.
  CDC42 indirectly activates ACTG1 group (ACTG1, ACTB, 103215020 [ACTB_G1], 103217237 [ACTB_G1], 103219323 [ACTB_G1], 103230823 [ACTB_G1], 103240948 [ACTB_G1]).
  RHOA indirectly activates ACTG1 group.
  WASF1/WASF2/WASF3 activates ACTR2 group (ACTR2, ACTR3, ACTR3B, ARPC5, ARPC5L, ARPC4, ARPC3, ARPC1A, ARPC1B, ARPC2, 103218912 [ARPC3]).
  ACTR2 group activates ACTG1 group.
  MYO1B group (MYO1B, MYO1G, MYO1F, MYO1A, MYO1H, MYO1C, MYO1D, MYO1E, MYO5B, MYO5A, MYO5C, MYO6, MYO10, MYH9, MYH11, MYH14, MYH10) binds ACTG1 group.
  RAC1 activates WASF2.
  WASF2 activates ACTR2 group.
  ZNF408 activates LPAR1 group (LPAR1, LPAR2, LPAR4, LPAR5, F2R).
  LPAR1 group activates GNA12/GNA13.
  GNA12/GNA13 activates ARHGEF1/ARHGEF11/ARHGEF12.
  ARHGEF1/ARHGEF11/ARHGEF12 activates RHOA.
  RHOA activates ROCK1/ROCK2.
  1-Acyl-sn-glycerol 3-phosphate activates LPAR1 group.
  NHERF1 activates EZR.
  EZR indirectly activates RHOA.
  TUBA3E group (TUBA3E, TUBA4A, TUBA8, TUBAL3, TUBA1B, TUBA1A, 103238262 [TUBA], 103247857 [TUBA]) inhibits ARHGEF2.
  ARHGEF2 activates RHOA.
  CDC42 activates WASL.
  WASL activates ACTR2 group.
  TUBB group (TUBB, TUBB2A, TUBB6, TUBB3, TUBB4A, TUBB4B, TUBB1, 103222280 [TUBB], 103233776 [TUBB], 103239540 [TUBB]) inhibits ARHGEF2.
  IL1B activates IL1R1.
  IL1R1 activates the complex of MYD88 + TIRAP.
  PTPN6/PTPN11 inhibits TRAF6.
  TRAF6 activates the complex of TAB1/TAB2/TAB3 + MAP3K7.
  The complex of TAB1/TAB2/TAB3 + MAP3K7 activates the complex of IKBKB + CHUK + IKBKG by phosphorylation.
  The complex of TAB1/TAB2/TAB3 + MAP3K7 indirectly activates MAPK1/MAPK3, MAPK8/MAPK10/MAPK9 and MAPK13 group (MAPK13, MAPK14, MAPK11, MAPK12).
  The complex of IKBKB + CHUK + IKBKG phosphorylates NFKBIA/NFKBIB.
  NFKBIA/NFKBIB dissociates from the complex of RELA + NFKB1.
  The complex of RELA + NFKB1 induces expression of IL1B, IL6 and CXCL8.
  MAPK8/MAPK10/MAPK9 activates FOS/JUN by phosphorylation.
  FOS/JUN induces expression of IL1B, IL6 and CXCL8.
  MAPK1/MAPK3 activates FOS/JUN by phosphorylation.
  MAPK13 group activates FOS/JUN by phosphorylation.
  NCK1/NCK2 activates WIPF1/WIPF3/WIPF2.
  WIPF1/WIPF3/WIPF2 activates WASL.
  Lipopolysaccharide activates TLR4.
  TLR4 activates the complex of MYD88 + TIRAP.
  TLR5 activates MYD88.
  MYD88 activates IRAK1/IRAK4.
  IRAK1/IRAK4 activates TRAF6.
  RPS3 activates RELA.
  TNFRSF1A activates TRADD and the complex of FADD + TRADD.
  TRADD activates TRAF2.
  TRAF2 activates RIPK1.
  RIPK1 activates the complex of TAB1/TAB2/TAB3 + MAP3K7.
  The complex of FADD + TRADD activates CASP8.
  CASP8 activates CASP3 and CASP7.
  GAPDH activates TRAF2.
  TNFSF10 activates TNFRSF10B/TNFRSF10A.
  TNFRSF10B/TNFRSF10A activates FADD.
  FADD activates CASP8.
  FASLG activates FAS.
  FAS activates FADD.
  TMBIM6 inhibits BAK1 and BAX.
  BAX indirectly activates 103219556 [CYC] group (103219556 [CYC], 103224843 [CYC], 103225665 [CYC], 103228018 [CYC], 103239827 [CYC], 103240990 [CYC], 103244190 [CYC]).
  103219556 [CYC] group activates CASP9.
  CASP9 activates CASP3 and CASP7.
  BAK1 indirectly activates 103219556 [CYC] group.
  ABCF2/103228691 [ABCF2] indirectly inhibits CASP9.
  NAIP activates NLRP4.
  NLRP4 activates the complex of PYCARD + CASP1/103248363 [CASP1]/103248933 [CASP1].
  NLRP3 activates the complex of PYCARD + CASP1/103248363 [CASP1]/103248933 [CASP1].
  Lipopolysaccharide activates CASP4.
  CASP4 activates CASP1/103248363 [CASP1]/103248933 [CASP1].
  CASP1/103248363 [CASP1]/103248933 [CASP1] activates IL18 and IL1B.

Genes
  GAPDH (103218453): glyceraldehyde-3-phosphate dehydrogenase [K00134; EC 1.2.1.12]
  ZNF408 (103236354): zinc finger protein 408 [K01313; EC 3.4.21.5]
  103248363: caspase-1-like [K01370; EC 3.4.22.36]
  CASP1 (103248365): caspase 1 [K01370; EC 3.4.22.36]
  103248933: caspase-1-like [K01370; EC 3.4.22.36]
  BAX (103235004): BCL2 associated X, apoptosis regulator [K02159]
  CASP3 (103236614): caspase 3 [K02187; EC 3.4.22.56]
  FADD (103245758): Fas associated via death domain [K02373]
  NFKB1 (103236047): nuclear factor kappa [K02580]
  NFKBIB (103234643): NFKB inhibitor beta [K02581]
  RIPK1 (103222283): receptor interacting serine/threonine kinase 1 [K02861; EC 2.7.11.1]
  RPS3 (103248057): ribosomal protein S3 [K02985]
  TNFRSF1A (103218446): TNF receptor superfamily member 1A [K03158]
  TRADD (103233291): TNFRSF1A associated via death domain [K03171]
  TRAF2 (103239600): TNF receptor associated factor 2 [K03173; EC 2.3.2.27]
  TRAF6 (103237554): TNF receptor associated factor 6 [K03175; EC 2.3.2.27]
  F2R (103223358): coagulation factor II thrombin receptor [K03914]
  LPAR4 (103232244): lysophosphatidic acid receptor 4 [K04275]
  LPAR1 (103219021): lysophosphatidic acid receptor 1 [K04289]
  LPAR2 (103234222): lysophosphatidic acid receptor 2 [K04291]
  GNA12 (103246857): G protein subunit alpha 12 [K04346]
  MAPK1 (103222941): mitogen-activated protein kinase 1 [K04371; EC 2.7.11.24]
  MAPK3 (103230532): mitogen-activated protein kinase 3 [K04371; EC 2.7.11.24]
  FOS (103229352): Fos proto-oncogene, AP-1 transcription factor subunit [K04379]
  IL1R1 (103241149): interleukin 1 receptor type 1 [K04386]
  FASLG (103230577): Fas ligand [K04389]
  FAS (103216224): Fas cell surface death receptor [K04390]
  RAC1 (103246815): ras-related C3 botulinum toxin substrate 1 (rho family, small GTP binding protein Rac1) [K04392]
  CDC42 (103225423): cell division cycle 42 [K04393]
  CASP4 (103248367): caspase 4 [K04394; EC 3.4.22.57, 3.4.22.64]
  CASP7 (103216537): caspase 7 [K04397; EC 3.4.22.60]
  CASP8 (103217637): caspase 8 [K04398; EC 3.4.22.61]
  CASP9 (103225550): caspase 9 [K04399; EC 3.4.22.62]
  TAB1 (103223342): TGF-beta activated kinase 1 (MAP3K7) binding protein 1 [K04403]
  TAB2 (103240159): TGF-beta activated kinase 1/MAP3K7 binding protein 2 [K04404]
  PAK1 (103248093): p21 (RAC1) activated kinase 1 [K04409; EC 2.7.11.1]
  PAK2 (103242063): p21 (RAC1) activated kinase 2 [K04410; EC 2.7.11.1]
  MAP3K7 (103240115): mitogen-activated protein kinase kinase kinase 7 [K04427; EC 2.7.11.25]
  MAPK8 (103215844): mitogen-activated protein kinase 8 [K04440; EC 2.7.11.24]
  MAPK10 (103235918): mitogen-activated protein kinase 10 [K04440; EC 2.7.11.24]
  MAPK9 (103245120): mitogen-activated protein kinase 9 [K04440; EC 2.7.11.24]
  MAPK13 (103221595): mitogen-activated protein kinase 13 [K04441; EC 2.7.11.24]
  MAPK14 (103221596): mitogen-activated protein kinase 14 [K04441; EC 2.7.11.24]
  MAPK11 (103223551): mitogen-activated protein kinase 11 [K04441; EC 2.7.11.24]
  MAPK12 (103223553): mitogen-activated protein kinase 12 [K04441; EC 2.7.11.24]
  JUN (103224726): Jun proto-oncogene, AP-1 transcription factor subunit [K04448]
  CHUK (103216382): conserved helix-loop-helix ubiquitous kinase [K04467; EC 2.7.11.10]
  RHOA (103227629): ras homolog family member [K04513]
  ROCK1 (103222670): Rho associated coiled-coil containing protein kinase 1 [K04514; EC 2.7.11.39]
  IL1B (103241278): interleukin 1 beta [K04519]
  GNA13 (103243186): G protein subunit alpha 13 [K04639]
  TNFSF10 (103221246): tumor necrosis factor superfamily member 10 [K04721]
  TNFRSF10B (103215469): TNF receptor superfamily member 10b [K04722]
  TNFRSF10A (103215472): TNF receptor superfamily member 10a [K04722]
  MYD88 (103221064): myeloid differentiation primary response 88 [K04729]
  IRAK1 (103232815): interleukin 1 receptor associated kinase 1 [K04730; EC 2.7.11.1]
  IRAK4 (103238180): interleukin 1 receptor associated kinase 4 [K04733; EC 2.7.11.1]
  NFKBIA (103228823): NFKB inhibitor alpha [K04734]
  RELA (103227364): RELA proto-oncogene, NF-kB subunit [K04735]
  TIRAP (103248791): TIR domain containing adaptor protein [K05403]
  IL6 (103226390): interleukin 6 [K05405]
  IL18 (103248464): interleukin 18 [K05482]
  BAIAP2 (103243710): BAI1 associated protein 2 [K05627]
  103215020: actin, cytoplasmic 2-like [K05692]
  103217237: actin, cytoplasmic 2-like [K05692]
  103219323: actin, cytoplasmic 1 [K05692]
  103230823: actin-like [K05692]
  103240948: actin, cytoplasmic 2-like [K05692]
  ACTG1 (103243719): actin gamma 1 [K05692]
  ACTB (103246953): actin beta [K05692]
  PTPN6 (103218491): protein tyrosine phosphatase, non-receptor type 6 [K05697; EC 3.1.3.48]
  TJP1 (103245955): tight junction protein 1 [K05701]
  FYN (103240563): FYN proto-oncogene, Src family tyrosine kinase [K05703; EC 2.7.10.2]
  SRC (103246384): SRC proto-oncogene, non-receptor tyrosine kinase [K05704; EC 2.7.10.2]
  ITGB1 (103238098): integrin subunit beta 1 [K05719]
  PAK3 (103232488): p21 (RAC1) activated kinase 3 [K05733; EC 2.7.11.1]
  WASF2 (103225285): WAS protein family member 2 [K05748]
  CYFIP2 (103244865): cytoplasmic FMR1 interacting protein 2 [K05749]
  CYFIP1 (103245986): cytoplasmic FMR1 interacting protein 1 [K05749]
  NCKAP1 (103217468): NCK associated protein 1 [K05750]
  NCKAP1L (103238442): NCK associated protein 1 like [K05750]
  BRK1 (103227998): BRICK1, SCAR/WAVE actin nucleating complex subunit [K05752]
  WASF1 (103240591): WAS protein family member 1 [K05753]
  ARPC5 (103230451): actin related protein 2/3 complex subunit 5 [K05754]
  ARPC5L (103239883): actin related protein 2/3 complex subunit 5 like [K05754]
  ARPC4 (103227981): actin related protein 2/3 complex subunit 4 [K05755]
  103218912: actin-related protein 2/3 complex subunit 3 [K05756]
  ARPC3 (103239525): actin related protein 2/3 complex subunit 3 [K05756]
  ARPC1A (103246791): actin-related protein 2/3 complex subunit 1A [K05757]
  ARPC1B (103246949): uncharacterized LOC103246949 [K05757]
  ARPC2 (103217860): actin related protein 2/3 complex subunit 2 [K05758]
  WASF3 (103249043): WAS protein family member 3 [K06083]
  CLDN10 (103214674): claudin 10 [K06087]
  CLDN23 (103215361): claudin 23 [K06087]
  CLDN8 (103217421): claudin 8 [K06087]
  CLDN17 (103217436): claudin 17 [K06087]
  CLDN14 (103218592): claudin 14 [K06087]
  CLDN11 (103221265): claudin 11 [K06087]
  CLDN5 (103222999): claudin 5 [K06087]
  CLDN19 (103224999): claudin 19 [K06087]
  CLDN12 (103226577): claudin 12 [K06087]
  CLDN9 (103227077): claudin 9 [K06087]
  CLDN6 (103227087): claudin 6 [K06087]
  CLDN34 (103231581): claudin 34 [K06087]
  CLDN2 (103232448): claudin 2 [K06087]
  103236594: putative claudin-24 [K06087]
  CLDN20 (103240760): claudin 20 [K06087]
  CLDN18 (103241611): claudin 18 [K06087]
  CLDN16 (103241900): claudin 16 [K06087]
  CLDN1 (103241901): claudin 1 [K06087]
  CLDN7 (103242282): claudin 7 [K06087]
  CLDN4 (103246624): claudin 4 [K06087]
  CLDN3 (103246626): claudin 3 [K06087]
  CLDN15 (103246686): claudin 15 [K06087]
  CLDN25 (103248498): claudin 25 [K06087]
  OCLN (103222686): occludin [K06088]
  HCLS1 (103228199): hematopoietic cell-specific Lyn substrate 1 [K06106]
  CTTN (103245464): cortactin [K06106]
  ABCF2 (103227250): ATP-binding cassette, subfamily F, member 2 [K06185]
  103228691: ATP-binding cassette, subfamily F, member 2 [K06185]
  FCGR2A (103223676): Fc fragment of IgG receptor IIa [K06472]
  ABL1 (103239742): ABL proto-oncogene 1, non-receptor tyrosine kinase [K06619; EC 2.7.10.2]
  103224088: uncharacterized LOC103224088 [K06856]
  103229820: putative V-set and immunoglobulin domain-containing-like protein IGHV4OR15-8 [K06856]
  103229828: putative V-set and immunoglobulin domain-containing-like protein IGHV4OR15-8 [K06856]
  103229838: putative V-set and immunoglobulin domain-containing-like protein IGHV4OR15-8 [K06856]
  103229839: uncharacterized LOC103229839 [K06856]
  103229845: putative V-set and immunoglobulin domain-containing-like protein IGHV4OR15-8 [K06856]
  103229849: putative V-set and immunoglobulin domain-containing-like protein IGHV4OR15-8 [K06856]
  103229850: putative V-set and immunoglobulin domain-containing-like protein IGHV4OR15-8 [K06856]
  103229864: uncharacterized LOC103229864 [K06856]
  103229935: uncharacterized LOC103229935 [K06856]
  103229939: putative V-set and immunoglobulin domain-containing-like protein IGHV4OR15-8 [K06856]
  103229942: uncharacterized LOC103229942 [K06856]
  103229943: uncharacterized LOC103229943 [K06856]
  103247608: uncharacterized LOC103247608 [K06856]
  IKBKB (103215686): inhibitor of nuclear factor kappa [K07209; EC 2.7.11.10]
  IKBKG (103232832): inhibitor of nuclear factor kappa [K07210]
  PTPN11 (103239151): protein tyrosine phosphatase, non-receptor type 11 [K07293; EC 3.1.3.48]
  NCK1 (103241620): NCK adaptor protein 1 [K07365]
  TUBA3E (103216844): tubulin alpha 3e [K07374]
  TUBA4A (103217904): tubulin alpha 4a [K07374]
  TUBA8 (103222884): tubulin alpha 8 [K07374]
  TUBAL3 (103237818): tubulin alpha like 3 [K07374]
  TUBA1B (103238260): tubulin alpha 1b [K07374]
  TUBA1A (103238261): tubulin alpha 1a [K07374]
  103238262: tubulin alpha-1C chain [K07374]
  103247857: tubulin alpha-3 chain [K07374]
  TUBB (103221819): tubulin beta class I [K07375]
  TUBB2A (103222274): tubulin beta-2B chain-like [K07375]
  103222280: tubulin beta-2B chain [K07375]
  TUBB6 (103222808): tubulin beta 6 class V [K07375]
  TUBB3 (103233496): tubulin beta-3 chain [K07375]
  103233776: tubulin beta-4A chain-like [K07375]
  TUBB4A (103233777): tubulin beta-4A chain [K07375]
  103239540: tubulin beta-8 chain [K07375]
  TUBB4B (103239564): tubulin beta 4B class IVb [K07375]
  TUBB1 (103243432): tubulin beta 1 class VI [K07375]
  ARHGEF12 (103248653): Rho guanine nucleotide exchange factor 12 [K07532]
  RAB1A (103220152): RAB1A, member RAS oncogene family [K07874]
  ARF1 (103229966): ADP ribosylation factor 1 [K07937]
  ARL17A (103243258): ADP ribosylation factor like GTPase 17A [K07937]
  ARF6 (103228947): ADP ribosylation factor 6 [K07941]
  EZR (103240807): ezrin [K08007]
  LPAR5 (103218464): lysophosphatidic acid receptor 5 [K08390]
  103219556: cytochrome c-like [K08738]
  103224843: cytochrome c-like [K08738]
  103225665: cytochrome c-like [K08738]
  103228018: cytochrome c-like [K08738]
  103239827: cytochrome c [K08738]
  103240990: cytochrome c-like [K08738]
  103244190: cytochrome c-like [K08738]
  CXCL8 (103235786): C-X-C motif chemokine ligand 8 [K10030]
  TLR4 (103218937): toll like receptor 4 [K10160]
  TLR5 (103230033): toll like receptor 5 [K10168]
  MYH9 (103223246): myosin heavy chain 9 [K10352]
  MYH11 (103228820): myosin heavy chain 11 [K10352]
  MYH14 (103235544): myosin heavy chain 14 [K10352]
  MYH10 (103242362): myosin heavy chain 10 [K10352]
  MYO1B (103217533): myosin IB [K10356]
  MYO1G (103226124): myosin IG [K10356]
  MYO1F (103234351): myosin IF [K10356]
  MYO1A (103238549): myosin IA [K10356]
  MYO1H (103239085): myosin IH [K10356]
  MYO1C (103242118): myosin IC [K10356]
  MYO1D (103242701): myosin ID [K10356]
  MYO1E (103245547): myosin IE [K10356]
  MYO5B (103222428): myosin VB [K10357]
  MYO5A (103245607): myosin VA [K10357]
  MYO5C (103245609): myosin VC [K10357]
  MYO6 (103239945): myosin VI [K10358]
  NUCLEOLIN (103218056): nucleolin [K11294]
  ARHGEF1 (103234745): Rho guanine nucleotide exchange factor 1 [K12330]
  ARHGEF11 (103223817): Rho guanine nucleotide exchange factor 11 [K12331]
  MYO10 (103215033): myosin X [K12559]
  ARHGEF2 (103223865): Rho/Rac guanine nucleotide exchange factor 2 [K12791]
  TAB3 (103231769): TGF-beta activated kinase 1/MAP3K7 binding protein 3 [K12793]
  PYCARD (103231357): apoptosis-associated speck-like protein containing a CARD [K12799]
  NLRP3 (103230928): NLR family pyrin domain containing 3 [K12800]
  NAIP (103225132): NLR family apoptosis inhibitory protein [K12807]
  NHERF1 (103243077): SLC9A3 regulator 1 [K13365]
  SEC24C (103215992): SEC24 homolog C, COPII coat complex component [K14007]
  SEC24B (103236101): SEC24 homolog B, COPII coat complex component [K14007]
  SEC24D (103236172): SEC24 homolog D, COPII coat complex component [K14007]
  SEC24A (103244556): protein transport protein Sec24A [K14007]
  BAK1 (103221651): BCL2 antagonist/killer 1 [K14021]
  ACTR2 (103220149): ARP2 actin related protein 2 homolog [K17260]
  ROCK2 (103220805): Rho associated coiled-coil containing protein kinase 2 [K17388; EC 2.7.11.39]
  CYTH4 (103223274): cytohesin 4 [K18441]
  CYTH2 (103234977): cytohesin 2 [K18441]
  CYTH1 (103243663): cytohesin 1 [K18441]
  CYTH3 (103246809): cytohesin 3 [K18441]
  ACTR3 (103216959): ARP3 actin related protein 3 homolog [K18584]
  ACTR3B (103227272): ARP3 actin related protein 3 homolog B [K18584]
  WIPF1 (103217356): WAS/WASL interacting protein family member 1 [K19475]
  WIPF3 (103226288): WAS/WASL interacting protein family member 3 [K19475]
  WIPF2 (103243865): WAS/WASL interacting protein family member 2 [K19475]
  NCK2 (103241188): NCK adaptor protein 2 [K19862]
  BAIAP2L1 (103246950): BAI1 associated protein 2 like 1 [K20127]
  TMED10 (103229349): transmembrane p24 trafficking protein 10 [K20352]
  TMBIM6 (103238281): Bax inhibitor 1 [K21889]
  NLRP4 (103235342): NLR family pyrin domain containing 4 [K22265]
  WASL (103226817): Wiskott-Aldrich syndrome like [K23612]
  ABI1 (103238031): abl interactor 1 [K23649]

Name of this pathway: Pathogenic Escherichia coli infection - Chlorocebus sabaeus (green monkey)
KEGG pathway csab05130
Class: Human Diseases > Infectious disease: bacterial
